A KEGG organism pathway
Organism: Streptomyces albidoflavus (Prokaryotes > Bacteria > Actinomycetota > Streptomyces)
Projected from a reference pathway through KEGG orthologs, so not all of it need apply to this organism.

Reaction sequence 1
1. D-Glyceraldehyde 3-phosphate + Pyruvate <=> 1-Deoxy-D-xylulose 5-phosphate. Pyruvate + D-Glyceraldehyde 3-phosphate <=> 1-Deoxy-D-xylulose 5-phosphate + CO2 (R05636, EC 2.2.1.7). Catalysed by 1-deoxy-D-xylulose-5-phosphate synthase: XNR_0772.
2. 1-Deoxy-D-xylulose 5-phosphate => 2-C-Methyl-D-erythritol 4-phosphate. 2-C-Methyl-D-erythritol 4-phosphate + NADP+ <=> 1-Deoxy-D-xylulose 5-phosphate + NADPH + H+ (R05688, EC 1.1.1.267). Catalysed by 1-deoxy-D-xylulose-5-phosphate reductoisomerase: XNR_1164.
3. 2-C-Methyl-D-erythritol 4-phosphate => 4-(Cytidine 5'-diphospho)-2-C-methyl-D-erythritol. 2-C-Methyl-D-erythritol 4-phosphate + CTP <=> 4-(Cytidine 5'-diphospho)-2-C-methyl-D-erythritol + Diphosphate (R05633, EC 2.7.7.60). Catalysed by 2-C-methyl-D-erythritol 4-phosphate cytidylyltransferase: XNR_2567.
4. 4-(Cytidine 5'-diphospho)-2-C-methyl-D-erythritol => 2-Phospho-4-(cytidine 5'-diphospho)-2-C-methyl-D-erythritol. 4-(Cytidine 5'-diphospho)-2-C-methyl-D-erythritol + ATP <=> 2-Phospho-4-(cytidine 5'-diphospho)-2-C-methyl-D-erythritol + ADP (R05634, EC 2.7.1.148). Catalysed by 4-diphosphocytidyl-2-C-methyl-D-erythritol kinase: XNR_2086.
5. 2-Phospho-4-(cytidine 5'-diphospho)-2-C-methyl-D-erythritol => 2-C-Methyl-D-erythritol 2,4-cyclodiphosphate. 2-Phospho-4-(cytidine 5'-diphospho)-2-C-methyl-D-erythritol <=> 2-C-Methyl-D-erythritol 2,4-cyclodiphosphate + CMP (R05637, EC 4.6.1.12). Catalysed by 2-C-methyl-D-erythritol 2,4-cyclodiphosphate synthase: XNR_2566.
6. 2-C-Methyl-D-erythritol 2,4-cyclodiphosphate => 1-Hydroxy-2-methyl-2-butenyl 4-diphosphate. 2-C-Methyl-D-erythritol 2,4-cyclodiphosphate + 2 Reduced ferredoxin <=> 1-Hydroxy-2-methyl-2-butenyl 4-diphosphate + H2O + 2 Oxidized ferredoxin (R08689, EC 1.17.7.1). Catalysed by (E)-4-hydroxy-3-methylbut-2-enyl-diphosphate synthase: XNR_1162. Alternatively: 1-Hydroxy-2-methyl-2-butenyl 4-diphosphate + H2O + Oxidized flavodoxin <=> 2-C-Methyl-D-erythritol 2,4-cyclodiphosphate + Reduced flavodoxin (R10859, EC 1.17.7.3). Catalysed by (E)-4-hydroxy-3-methylbut-2-enyl-diphosphate synthase: XNR_1162.
7. 1-Hydroxy-2-methyl-2-butenyl 4-diphosphate => Isopentenyl diphosphate. 1-Hydroxy-2-methyl-2-butenyl 4-diphosphate + 2 Reduced ferredoxin + 2 H+ <=> Isopentenyl diphosphate + 2 Oxidized ferredoxin + H2O (R05884, EC 1.17.7.4). Catalysed by 4-hydroxy-3-methylbut-2-en-1-yl diphosphate reductase: XNR_4145.
8. Isopentenyl diphosphate <=> Dimethylallyl diphosphate (R01123, EC 5.3.3.2). Catalysed by isopentenyl-diphosphate Delta-isomerase: XNR_0281.

Reaction sequence 2
1. Dimethylallyl diphosphate + Isopentenyl diphosphate => Geranyl diphosphate. Dimethylallyl diphosphate + Isopentenyl diphosphate <=> Diphosphate + Geranyl diphosphate (R01658, EC 2.5.1.1). Catalysed by geranylgeranyl diphosphate synthase, type I: XNR_0269, XNR_1552, XNR_5683, XNR_5847.
2. Geranyl diphosphate + Isopentenyl diphosphate => trans,trans-Farnesyl diphosphate. Geranyl diphosphate + Isopentenyl diphosphate <=> Diphosphate + trans,trans-Farnesyl diphosphate (R02003, EC 2.5.1.10). Catalysed by geranylgeranyl diphosphate synthase, type I: XNR_0269, XNR_1552, XNR_5683, XNR_5847.
3. trans,trans-Farnesyl diphosphate + Isopentenyl diphosphate => Geranylgeranyl diphosphate. trans,trans-Farnesyl diphosphate + Isopentenyl diphosphate <=> Diphosphate + Geranylgeranyl diphosphate (R02061, EC 2.5.1.29). Catalysed by geranylgeranyl diphosphate synthase, type I: XNR_0269, XNR_1552, XNR_5683, XNR_5847.

Further reactions
* Acetyl-CoA <=> Acetoacetyl-CoA. 2 Acetyl-CoA <=> CoA + Acetoacetyl-CoA (R00238, EC 2.3.1.9). Catalysed by acetyl-CoA C-acetyltransferase: XNR_0217, XNR_0301, XNR_1438, XNR_1987, XNR_3582.
* trans-Anhydromevalonate 5-phosphate => Isopentenyl phosphate. trans-Anhydromevalonate 5-phosphate <=> Isopentenyl phosphate + CO2 (R12895, EC 4.1.1.126). Catalysed by flavin prenyltransferase: XNR_3566.
* Geranyl diphosphate + Isopentenyl diphosphate => 2-cis,6-trans-Farnesyl diphosphate. Geranyl diphosphate + Isopentenyl diphosphate <=> 2-cis,6-trans-Farnesyl diphosphate + Diphosphate (R08528, EC 2.5.1.68). Catalysed by short-chain Z-isoprenyl diphosphate synthase: XNR_4115.
* 1-Hydroxy-2-methyl-2-butenyl 4-diphosphate => Dimethylallyl diphosphate. Dimethylallyl diphosphate + 2 Oxidized ferredoxin + H2O <=> 1-Hydroxy-2-methyl-2-butenyl 4-diphosphate + 2 Reduced ferredoxin + 2 H+ (R08210, EC 1.17.7.4). Catalysed by 4-hydroxy-3-methylbut-2-en-1-yl diphosphate reductase: XNR_4145.
* trans,trans-Farnesyl diphosphate => di-trans,poly-cis-Undecaprenyl diphosphate. trans,trans-Farnesyl diphosphate + 8 Isopentenyl diphosphate <=> di-trans,poly-cis-Undecaprenyl diphosphate + 8 Diphosphate (R06447, EC 2.5.1.31). Catalysed by undecaprenyl diphosphate synthase: XNR_4414.

Compounds on the reference map, across all species
Pyruvate; Acetyl-CoA; D-Glyceraldehyde 3-phosphate; Isopentenyl diphosphate; Dimethylallyl diphosphate; Acetoacetyl-CoA; Geranyl diphosphate; Geranylgeranyl diphosphate; (S)-3-Hydroxy-3-methylglutaryl-CoA; (R)-Mevalonate; trans,trans-Farnesyl diphosphate; (R)-5-Phosphomevalonate; (2E,6E)-Farnesol; (R)-5-Diphosphomevalonate; all-trans-Hexaprenyl diphosphate; cis-1,4-Polyisoprene; 2-trans,6-trans-Farnesal; all-trans-Nonaprenyl diphosphate; all-trans-Octaprenyl diphosphate; all-trans-Heptaprenyl diphosphate; all-trans-Pentaprenyl diphosphate; Protein C-terminal S-farnesyl-L-cysteine; di-trans,poly-cis-Undecaprenyl diphosphate; Protein C-terminal S-farnesyl-L-cysteine methyl ester; Phytyl diphosphate; ditrans,polycis-Polyprenyl diphosphate; Polyprenol; 2-C-Methyl-D-erythritol 4-phosphate; 4-(Cytidine 5'-diphospho)-2-C-methyl-D-erythritol; 2-Phospho-4-(cytidine 5'-diphospho)-2-C-methyl-D-erythritol; 1-Deoxy-D-xylulose 5-phosphate; 2-C-Methyl-D-erythritol 2,4-cyclodiphosphate; 1-Hydroxy-2-methyl-2-butenyl 4-diphosphate; Isoprene; 2-cis,6-trans-Farnesyl diphosphate; all-trans-Decaprenyl diphosphate; trans,octacis-Decaprenyl diphosphate; Farnesylcysteine; 2-cis,6-cis-Farnesyl diphosphate; tritrans,heptacis-Undecaprenyl diphosphate; trans,polycis-Polyprenyl diphosphate; S-Farnesyl protein; trans,trans-Farnesyl phosphate; Isopentenyl phosphate; (R)-Mevalonate 3-phosphate; (R)-Mevalonate 3,5-bisphosphate; trans-Anhydromevalonate 5-phosphate

The pathway described above: Terpenoid backbone biosynthesis - Streptomyces albidoflavus
KEGG pathway salb00900
Class: Metabolism > Metabolism of terpenoids and polyketides

Terpenoids, also known as isoprenoids, are a large class of natural products consisting of isoprene (C5) units. There are two biosynthetic pathways, the mevalonate pathway and the non-mevalonate pathway or the MEP/DOXP pathway, for the terpenoid building blocks: isopentenyl diphosphate (IPP) and dimethylallyl diphosphate (DMAPP). The action of prenyltransferases then generates higher-order building blocks: geranyl diphosphate (GPP), farsenyl diphosphate (FPP), and geranylgeranyl diphosphate (GGPP), which are the precursors of monoterpenoids (C10), sesquiterpenoids (C15), and diterpenoids (C20), respectively. Condensation of these building blocks gives rise to the precursors of sterols (C30) and carotenoids (C40). The MEP/DOXP pathway is absent in higher animals and fungi, but in green plants the MEP/DOXP and mevalonate pathways co-exist in separate cellular compartments. The MEP/DOXP pathway, operating in the plastids, is responsible for the formation of essential oil monoterpenes and linalyl acetate, some sesquiterpenes, diterpenes, and carotenoids and phytol. The mevalonate pathway, operating in the cytosol, gives rise to triterpenes, sterols, and most sesquiterpenes.

Modules complete in this genome
* C10-C20 isoprenoid biosynthesis, bacteria (M00364)
* C10-C20 isoprenoid biosynthesis, archaea (M00365)
* C5 isoprenoid biosynthesis, non-mevalonate pathway (M00096)

Related pathways
* Glycolysis / Gluconeogenesis; Ubiquinone and other terpenoid-quinone biosynthesis; Cysteine and methionine metabolism; Carotenoid biosynthesis; Sesquiterpenoid and triterpenoid biosynthesis
